Organism: Acidilutibacter cellobiosedens JN-28, genome GCF_004103715.1 (Tissierellia); 7 of 16 orthologous groups of one pathway present.

- AcnA, Aconitase A (COG1048; EC 4.2.1.3): EQM13_RS05550 (WP_128752171.1, 639 aa)
- LeuB, Isocitrate dehydrogenase (COG0473; EC 1.1.1.42): EQM13_RS05555 (WP_128752172.1, 334 aa)
- SdhA, Succinate dehydrogenase, flavoprotein subunit (COG1053; EC 1.3.5.1): EQM13_RS09425 (WP_128752512.1, 643 aa)
- TtdA, Fumarate hydratase class I, N-terminal domain (COG1951; EC 4.2.1.2): EQM13_RS03675 (WP_128751993.1, 280 aa)
- FumA, Fumarate hydratase class I, C-terminal domain (COG1838; EC 4.2.1.2): EQM13_RS03680 (WP_128751994.1, 188 aa)
- Mdh, Malate dehydrogenase (COG0039; EC 1.1.1.37): EQM13_RS05410 (WP_128752155.1, 323 aa), EQM13_RS12540 (WP_128752850.1, 416 aa)
- AllD, Malate dehydrogenase (COG2055; EC 1.1.1.37): EQM13_RS02340 (WP_128751851.1, 343 aa)
Not found in this genome: GltA (COG0372), AcnB (COG1049), Icd (COG0538), IcdM (COG2838), SucA (COG0567), SucD (COG0074), SucC (COG0045), SdhB/FrdB (COG0479), FumC (COG0114)

Pathway or system: TCA cycle.
